Pyrimidine metabolism in Desulfovibrio zosterae DSM 11974
Subsystem of EMBL GEMs Desulfovibrio zosterae DSM 11974, a genome-scale metabolic model of Desulfovibrio zosterae DSM 11974. It holds 3 reactions and 2 genes.
The model file names no subsystems; reactions are grouped by the subsystem or pathway that their identifiers have in BiGG, VMH, KEGG or MetaCyc, so a group may be only a fragment of its pathway.

reaction | equation | compartment | EC | gene rule | PMID
DCMPDA: DCMP deaminase | DCMP + H+ + H2O <=> DUMP + Ammonium | cytosol | 3.5.4.12 | WP_027723164.1 | -
ITCY: ITP:cytidine 5'-phosphotransferase | Cytidine + ITP => CMP + H+ + IDP | cytosol | 2.7.1.48 | - | -
PYK5: Pyruvate kinase(5) | H+ + IDP + Phosphoenolpyruvate => ITP + Pyruvate | cytosol | 2.7.1.40 | WP_027722372.1 | -